Bacteriochlorophyll biosynthesis in Roseobacter ponti

Class: Porphyrin-containing compound metabolism. Proteins placed by automatic annotation (unreviewed entries).

Member: magnesium chelatase (EC 6.6.1.1). Genes: bchI (G3256_18600, A0A858SWD7)
  protoporphyrin IX + Mg(2+) + ATP + H2O = Mg-protoporphyrin IX + ADP + phosphate + 3 H(+) [RHEA:13961]
Other members. Genes: bchY (G3256_18670, A0A858SZJ8), bchZ (G3256_18675, A0A858T0B5)
